One subsystem of EMBL GEMs Thermovirga lienii DSM 17291, a genome-scale metabolic model of Thermovirga lienii DSM 17291: 33 reactions and 8 genes.
The model file names no subsystems; reactions are grouped by the subsystem or pathway that their identifiers have in BiGG, VMH, KEGG or MetaCyc, so a group may be only a fragment of its pathway.

- Butanoyl-CoA + FAD <-> Crotonoyl-CoA + FADH2 in the cytosol. Acyl-CoA dehydrogenase (butanoyl-CoA) (EC 1.3.99.3), no gene assigned.
- (S)-3-Hydroxybutanoyl-CoA <-> Crotonoyl-CoA + H2O in the cytosol. 3-hydroxyacyl-CoA dehydratase (3-hydroxybutanoyl-CoA) (EC 4.2.1.55), encoded by WP_014162533.1.
- FAD + Octanoyl-CoA (n-C8:0CoA) <-> FADH2 + Trans-Oct-2-enoyl-CoA in the cytosol. Acyl-CoA dehydrogenase (octanoyl-CoA) (EC 1.3.99.3), no gene assigned.
- (S)-3-Hydroxyoctanoyl-CoA <-> H2O + Trans-Oct-2-enoyl-CoA in the cytosol. 3-hydroxyacyl-CoA dehydratase (3-hydroxyoctanoyl-CoA) (EC 4.2.1.74), encoded by WP_014162533.1.
- Decanoyl-CoA (n-C10:0CoA) + FAD <-> Trans-Dec-2-enoyl-CoA + FADH2 in the cytosol. Acyl-CoA dehydrogenase (decanoyl-CoA) (EC 1.3.99.3), no gene assigned.
- (S)-3-Hydroxydecanoyl-CoA <-> Trans-Dec-2-enoyl-CoA + H2O in the cytosol. 3-hydroxyacyl-CoA dehydratase (3-hydroxydecanoyl-CoA) (EC 4.2.1.74), encoded by WP_014162533.1.
- Dodecanoyl-CoA (n-C12:0CoA) + FAD -> Trans-Dodec-2-enoyl-CoA + FADH2 in the cytosol. Acyl-CoA dehydrogenase (dodecanoyl-CoA) (EC 1.3.99.3), no gene assigned.
- (S)-3-Hydroxydodecanoyl-CoA <-> Trans-Dodec-2-enoyl-CoA + H2O in the cytosol. 3-hydroxyacyl-CoA dehydratase (3-hydroxydodecanoyl-CoA) (EC 4.2.1.74), encoded by WP_014162533.1.
- FAD + Stearoyl-CoA (n-C18:0CoA) <-> FADH2 + Trans-Octadec-2-enoyl-CoA in the cytosol. Acyl-CoA dehydrogenase (octadecanoyl-CoA), no gene assigned.
- Octadecenoyl-CoA (n-C18:1CoA) <-> Trans-Octadec-2-enoyl-CoA in the cytosol. 3-cis-2-trans-enoyl-CoA isomerase (EC 5.3.3.8), encoded by WP_014162533.1 or WP_014163962.1.
- (S)-3-Hydroxyoctadecanoyl-CoA <-> H2O + Trans-Octadec-2-enoyl-CoA in the cytosol. 3-hydroxyacyl-CoA dehydratase (3-hydroxyoctadecanoyl-CoA) (EC 4.2.1.134), encoded by WP_014162533.1.
- Tetradecenoyl-CoA (n-C14:1CoA) <-> Trans-Tetradec-2-enoyl-CoA in the cytosol. 3-cis-2-trans-enoyl-CoA isomerase (EC 5.3.3.8), encoded by WP_014162533.1 or WP_014163962.1.
- (S)-3-Hydroxytetradecanoyl-CoA <-> H2O + Trans-Tetradec-2-enoyl-CoA in the cytosol. 3-hydroxyacyl-CoA dehydratase (3-hydroxytetradecanoyl-CoA) (EC 4.2.1.74), encoded by WP_014162533.1.
- Hexadecenoyl-CoA (n-C16:1CoA) <-> Trans-Hexadec-2-enoyl-CoA in the cytosol. 3-cis-2-trans-enoyl-CoA isomerase (EC 5.3.3.8), encoded by WP_014162533.1 or WP_014163962.1.
- (S)-3-Hydroxyhexadecanoyl-CoA <-> H2O + Trans-Hexadec-2-enoyl-CoA in the cytosol. 3-hydroxyacyl-CoA dehydratase (3-hydroxyhexadecanoyl-CoA) (EC 4.2.1.74), encoded by WP_014162533.1.
- (S)-3-Hydroxybutanoyl-CoA + NAD+ -> Acetoacetyl-CoA + H+ + NADH in the cytosol. 3-hydroxyacyl-CoA dehydrogenase (acetoacetyl-CoA) (EC 1.1.1.35), encoded by WP_014163962.1.
- (S)-3-Hydroxyoctanoyl-CoA + NAD+ -> 3-Oxooctanoyl-CoA + H+ + NADH in the cytosol. 3-hydroxyacyl-CoA dehydrogenase (3-oxooctanoyl-CoA) (EC 1.1.1.35), encoded by WP_014163962.1.
- (S)-3-Hydroxydecanoyl-CoA + NAD+ -> 3-Oxodecanoyl-CoA + H+ + NADH in the cytosol. 3-hydroxyacyl-CoA dehydrogenase (3-oxodecanoyl-CoA) (EC 1.1.1.35), encoded by WP_014163962.1.
- (S)-3-Hydroxydodecanoyl-CoA + NAD+ -> 3-Oxododecanoyl-CoA + H+ + NADH in the cytosol. 3-hydroxyacyl-CoA dehydrogenase (3-oxododecanoyl-CoA) (EC 1.1.1.35), encoded by WP_014163962.1.
- (S)-3-Hydroxytetradecanoyl-CoA + NAD+ -> 3-Oxotetradecanoyl-CoA + H+ + NADH in the cytosol. 3-hydroxyacyl-CoA dehydrogenase (3-oxotetradecanoyl-CoA) (EC 1.1.1.35), encoded by WP_014163962.1.
- (S)-3-Hydroxyhexadecanoyl-CoA + NAD+ -> 3-Oxohexadecanoyl-CoA + H+ + NADH in the cytosol. 3-hydroxyacyl-CoA dehydrogenase (3-oxohexadecanoyl-CoA) (EC 1.1.1.35), encoded by WP_014163962.1.
- Acetyl-CoA + Tetradecanoyl-CoA (n-C14:0CoA) <-> 3-Oxohexadecanoyl-CoA + CoA in the cytosol. Acetyl-CoA C-acyltransferase (tetradecanoyl-CoA) (r) (EC 2.3.1.9), no gene assigned.
- (S)-3-Hydroxyoctadecanoyl-CoA + NAD+ -> 3-Oxooctadecanoyl-CoA + H+ + NADH in the cytosol. 3-hydroxyacyl-CoA dehydrogenase (3-oxooctadecanoyl-CoA) (EC 1.1.1.35), encoded by WP_014163962.1.
- 3-Oxooctadecanoyl-CoA + CoA <-> Acetyl-CoA + Palmitoyl-CoA (n-C16:0CoA) in the cytosol. Acetyl-CoA acyltransferase (hexadecanoyl-CoA), (r), no gene assigned.
- Acetyl-CoA + ATP + Bicarbonate -> ADP + H+ + Malonyl-CoA + Phosphate in the cytosol. Acetyl-CoA carboxylase (EC 6.4.1.2), encoded by WP_014162559.1 and WP_014162561.1.
- Acyl carrier protein + Malonyl-CoA <-> CoA + Malonyl-[acyl-carrier protein] in the cytosol. Malonyl-CoA-ACP transacylase (EC 2.3.1.86), encoded by WP_014163253.1 or (WP_014163251.1 and WP_014163253.1).
- Acetyl-ACP + H+ + Malonyl-[acyl-carrier protein] -> Acyl carrier protein + Acetoacetyl-ACP + CO2 in the cytosol. Beta-ketoacyl-ACP synthase (EC 2.3.1.86), encoded by WP_014163250.1 or WP_014163255.1.
- Acyl carrier protein + Acetyl-CoA <-> Acetyl-ACP + CoA in the cytosol. Acetyl-CoA ACP transacylase (EC 2.3.1.86), encoded by WP_014163250.1 or WP_014163255.1 or (WP_014163251.1 and WP_014163255.1).
- Acetyl-CoA + H+ + Malonyl-[acyl-carrier protein] -> Acetoacetyl-ACP + CO2 + CoA in the cytosol. Beta-ketoacyl-ACP synthase (2) (EC 2.3.1.180), encoded by WP_014163250.1 or WP_014163255.1.
- H+ + Malonyl-[acyl-carrier protein] -> Acetyl-ACP + CO2 in the cytosol. Malonyl-ACP decarboxylase (EC 4.1.1.87), encoded by WP_014163250.1 or WP_014163255.1.
- (S)-3-Hydroxyhexanoyl-CoA <-> H2O + Trans-Hex-2-enoyl-CoA in the cytosol. 3-hydroxyacyl-CoA dehydratase (3-hydroxyhexanoyl-CoA) (EC 4.2.1.74), encoded by WP_014162533.1.
- 3-Oxohexanoyl-CoA + H+ + NADH <-> (S)-3-Hydroxyhexanoyl-CoA + NAD+ in the cytosol. 3-hydroxyacyl-CoA dehydrogenase (3-oxohexanoyl-CoA) (EC 1.1.1.35), no gene assigned.
- (S)-3-Hydroxyhexanoyl-CoA + NAD+ -> 3-Oxohexanoyl-CoA + H+ + NADH in the cytosol. 3-hydroxyacyl-CoA dehydrogenase (3-oxohexanoyl-CoA) (EC 1.1.1.35), encoded by WP_014163962.1.

Subsystem: Membrane Lipid Metabolism